L-proline biosynthesis in Methylosinus sporium

Class: Amino-acid biosynthesis. Proteins placed by automatic annotation (unreviewed entries).

Sub-pathway: L-glutamate 5-semialdehyde from L-glutamate
Step 1 of 2: glutamate 5-kinase (EC 2.7.2.11). Genes: proB (C5689_13670, A0A2U1SP15)
  L-glutamate + ATP = L-glutamyl 5-phosphate + ADP [RHEA:14877]
Step 2 of 2: glutamate-5-semialdehyde dehydrogenase (EC 1.2.1.41). Genes: proA (C5689_07025, A0A2U1SSA7)
  L-glutamate 5-semialdehyde + phosphate + NADP(+) = L-glutamyl 5-phosphate + NADPH + H(+) [RHEA:19541]

Sub-pathway: L-proline from L-glutamate 5-semialdehyde
Step 1 of 1: pyrroline-5-carboxylate reductase (EC 1.5.1.2). Genes: proC (C5689_06580, A0A2U1ST78)
  L-proline + NADP(+) = (S)-1-pyrroline-5-carboxylate + NADPH + 2 H(+) [RHEA:14109]
  L-proline + NAD(+) = (S)-1-pyrroline-5-carboxylate + NADH + 2 H(+) [RHEA:14105]

Not placed at a step:
Other members. Genes: rocD (C5689_00090, A0A2U1SVC2)
